Glutathione biosynthesis in Bartonella tamiae Th239

Class: Sulfur metabolism. Proteins placed by automatic annotation (unreviewed entries).

Sub-pathway: glutathione from L-cysteine and L-glutamate
Step 2 of 2: glutathione synthase (EC 6.3.2.3). Genes: gshB (ME5_00666, J1JZT5)
  gamma-L-glutamyl-L-cysteine + glycine + ATP = glutathione + ADP + phosphate + H(+) [RHEA:13557]
